S-adenosylmethioninamine biosynthesis in Blastocystis sp. ATCC 50177/Nand II

Class: Amine and polyamine biosynthesis. Proteins placed by automatic annotation (unreviewed entries).

Sub-pathway: S-adenosylmethioninamine from S-adenosyl-L-methionine
Step 1 of 1: adenosylmethionine decarboxylase (EC 4.1.1.50). Genes: AV274_6417 (A0A196S442)
  S-adenosyl-L-methionine + H(+) = S-adenosyl 3-(methylsulfanyl)propylamine + CO2 [RHEA:15981]
